# Protein homeostasis > proteolysis > metallopeptidase activities > aminopeptidase activities > M20-class IAA-amino acid hydrolase

Organism: Tripterygium wilfordii
Source: MapMan bin assignment (PLAZA 5.0)

Genes assigned to this bin (10):
- TWI31G0663
- TWI39G1061
- TWI74G0125
- TWI34G1068
- TWI36G0093
- TWI32G0530
- TWI31G1428
- TWI74G0246
- TWI60G0456
- TWI74G0588

Identifier: 19.4.5.6.6
Parent bin: Protein homeostasis > proteolysis > metallopeptidase activities > aminopeptidase activities
